Subunit: PTS
Organism: Homo sapiens

Predicted complexes listed under this subunit:
- PTS, TEX29 [hu.MAP]
- PTS, FNDC8 [hu.MAP3]
- PTS, TEX29, FNDC8 [hu.MAP3]
- SLC16A2, PTS, TEX29 [hu.MAP3]